One subsystem of AGORA2 Helicobacter apodemus SCJK1, a genome-scale metabolic model of Helicobacter apodemus SCJK1, version 2.01: 30 reactions and 13 genes.
Reactions are grouped by the subsystem they have in other AGORA2 strains.

reaction | equation | compartment | EC | gene rule | PMID
3-deoxy-manno-octulosonate-8-phosphatase | H2O + 3-Deoxy-D-manno-octulosonate 8-phosphate -> 3-Deoxy-D-manno-2-octulosonate + phosphate | cytoplasm | 3.1.3.45 | CDV25_RS09290 | -
3-deoxy-manno-octulosonate cytidylyltransferase | CTP + 3-Deoxy-D-manno-2-octulosonate -> CMP-3-deoxy-D-manno-octulosonate + Diphosphate | cytoplasm | 2.7.7.38 | CDV25_RS05450 | -
3-deoxy-D-manno-octulosonic acid transferase | CMP-3-deoxy-D-manno-octulosonate + KDO-lipid IV(A) <-> CMP + H+ + KDO(2)-lipid IV(A) | cytoplasm | 2.4.99.13 | CDV25_RS09800 | -
Endotoxin Synthesis (lauroyl transferase) | Dodecanoyl-ACP (n-C12:0ACP) + KDO(2)-lipid IV(A) -> acyl carrier protein + KDO(2)-lipid IV(A) with laurate | cytoplasm | 2.3.1.- | CDV25_RS09565 | -
Endotoxin Synthesis (myristoyl transferase) | KDO(2)-lipid IV(A) with laurate + Myristoyl-ACP (n-C14:0ACP) -> acyl carrier protein + KDO(2)-lipid (A) | cytoplasm | 2.3.1.- | - | -
heptosyltransferase I (LPS core synthesis) | ADP-L-glycero-D-manno-heptose + KDO(2)-lipid (A) -> ADP + H+ + heptosyl-kdo2-lipidA | cytoplasm | 2.4.1.- | - | -
heptosyltransferase II (LPS core synthesis) | ADP-L-glycero-D-manno-heptose + heptosyl-kdo2-lipidA -> ADP + H+ + heptosyl-heptosyl-kdo2-lipidA | cytoplasm | 2.4.1.- | CDV25_RS00440 or CDV25_RS08150 | -
LPS heptose kinase I (LPS core synthesis) | ATP + heptosyl-heptosyl-kdo2-lipidA -> ADP + H+ + phospho-heptosyl-heptosyl-kdo2-lipidA | cytoplasm | 2.7.1.166 | - | -
heptosyltransferase III (LPS core synthesis) | ADP-L-glycero-D-manno-heptose + phospho-heptosyl-heptosyl-kdo2-lipidA -> ADP + H+ + heptosyl-phospho-heptosyl-heptosyl-kdo2-lipidA | cytoplasm | 2.4.1.- | CDV25_RS09555 | -
LPS heptose kinase II (LPS core synthesis) | ATP + heptosyl-phospho-heptosyl-heptosyl-kdo2-lipidA -> ADP + H+ + phospho-heptosyl-phospho-heptosyl-heptosyl-kdo2-lipidA | cytoplasm | 2.7.1.167 | - | -
3-deoxy-D-manno-octulosonic acid transferase III (LPS core biosynthesis) | CMP-3-deoxy-D-manno-octulosonate + phospho-heptosyl-phospho-heptosyl-heptosyl-kdo2-lipidA -> CMP + H+ + kdo-phospho-heptosyl-phospho-heptosyl-heptosyl-kdo2-lipidA | cytoplasm | 2.4.99.12 | - | -
rhamnosyltransferase I (LPS core biosynthesis) | dTDP-L-rhamnose + kdo-phospho-heptosyl-phospho-heptosyl-heptosyl-kdo2-lipidA -> dTDP + H+ + inner core oligosaccharide lipid A (E coli) | cytoplasm | 2.4.1.- | - | -
glucosyltransferase I (LPS core synthesis) | inner core oligosaccharide lipid A (E coli) + UDPglucose -> glucosyl-inner core oligosaccharide lipid A + H+ + UDP | cytoplasm | 2.4.1.- | CDV25_RS00445 | -
galactosyltransferase I (LPS core synthesis) | glucosyl-inner core oligosaccharide lipid A + UDPglucose -> galactosyl-glucosyl-inner core oligosaccharide lipid A + H+ + UDP | cytoplasm | 2.4.1.- | - | -
glucosyltransferase II (LPS core synthesis) | galactosyl-glucosyl-inner core oligosaccharide lipid A + UDPglucose -> glucosyl-galactosyl-glucosyl-inner core oligosaccharide lipid A + H+ + UDP | cytoplasm | 2.4.1.- | - | -
glucosyltransferase III (LPS core synthesis) | glucosyl-galactosyl-glucosyl-inner core oligosaccharide lipid A + UDPglucose -> glucosyl-glucosyl-galactosyl-glucosyl-inner core oligosaccharide lipid A + H+ + UDP | cytoplasm | 2.4.1.- | - | -
heptosyltransferase IV (LPS core synthesis) | ADP-L-glycero-D-manno-heptose + glucosyl-glucosyl-galactosyl-glucosyl-inner core oligosaccharide lipid A -> ADP + core oligosaccharide lipid A + H+ | cytoplasm | 2.4.1.56 | - | -
3-deoxy-D-manno-octulosonic acid transferase | CMP-3-deoxy-D-manno-octulosonate + 2,3,23-Tetrakis(beta-hydroxymyristoyl)-D-glucosaminyl-1,6-beta-D-glucosamine 1,4-bisphosphate -> CMP + H+ + KDO-lipid IV(A) | cytoplasm | 2.4.99.12 | CDV25_RS09800 | -
3-Deoxy-D-manno-octulosonate synthase | D-Arabinose + Pyruvate -> 3-Deoxy-D-manno-2-octulosonate | cytoplasm | 4.1.2.23 | - | -
sedoheptulose 7-phosphate isomerase (reversible) | Sedoheptulose 7-phosphate <-> D-Glycero-D-manno-heptose 7-phosphate | cytoplasm | 5.3.1.- | - | -
D-glycero-D-manno-heptose 7-phosphate kinase | ATP + D-Glycero-D-manno-heptose 7-phosphate -> ADP + D-Glycero-D-manno-heptose 1,7-bisphosphate + H+ | cytoplasm | 2.7.1.167, 2.7.7.70 | - | -
D-glycero-D-manno-heptose 1,7-bisphosphate phosphatase | D-Glycero-D-manno-heptose 1,7-bisphosphate + H2O -> D-Glycero-D-manno-heptose 1-phosphate + phosphate | cytoplasm | 3.1.3.82, 3.1.3.83 | CDV25_RS07325 | -
D-glycero-D-manno-hepose 1-phosphate adenyltransferase | ATP + D-Glycero-D-manno-heptose 1-phosphate + H+ -> ADP-D-glycero-D-manno-heptose + Diphosphate | cytoplasm | 2.7.1.167, 2.7.7.70 | - | -
ADP-D-glycero-D-manno-heptose epimerase | ADP-D-glycero-D-manno-heptose -> ADP-L-glycero-D-manno-heptose | cytoplasm | 5.1.3.20 | CDV25_RS07515 | -
dTDP-4-dehydrorhamnose reductase, reversible | dTDP-4-dehydro-6-deoxy-L-mannose(2-) + H+ + NADPH <-> dTDP-L-rhamnose + NADP+ | cytoplasm | 1.1.1.133 | - | -
UDP-3-O-acetylglucosamine deacetylase | H2O + UDP-3-O-(3-hydroxytetradecanoyl)-N-acetylglucosamine -> Acetate + UDP-3-O-(3-hydroxytetradecanoyl)-D-glucosamine | cytoplasm | 3.5.1.108 | CDV25_RS08575 | -
UDP-3-O-(3-hydroxymyristoyl)glucosamine acyltransferase | (R)-3-Hydroxytetradecanoyl-[acyl-carrier protein] + UDP-3-O-(3-hydroxytetradecanoyl)-D-glucosamine -> acyl carrier protein + H+ + UDP-2,3-bis(3-hydroxytetradecanoyl)glucosamine | cytoplasm | 2.3.1.191 | - | -
Lipid A disaccaride synthase | 2,3-Bis(3-hydroxytetradecanoyl)-beta-D-glucosaminyl 1-phosphate + UDP-2,3-bis(3-hydroxytetradecanoyl)glucosamine -> H+ + Lipid A Disaccharide + UDP | cytoplasm | 2.4.1.182 | CDV25_RS03825 | -
Tetraacyldisaccharide 4kinase | ATP + Lipid A Disaccharide -> ADP + H+ + 2,3,23-Tetrakis(beta-hydroxymyristoyl)-D-glucosaminyl-1,6-beta-D-glucosamine 1,4-bisphosphate | cytoplasm | 2.7.1.130 | CDV25_RS06020 | -
UDP-sugar hydrolase | H2O + UDP-2,3-bis(3-hydroxytetradecanoyl)glucosamine -> 2 H+ + 2,3-Bis(3-hydroxytetradecanoyl)-beta-D-glucosaminyl 1-phosphate + UMP | cytoplasm | 3.6.1.45 | - | -

Subsystem: Lipopolysaccharide biosynthesis